# Nitrogen metabolism - Streptomyces explomaris
KEGG pathway sexp00910
Organism: Streptomyces explomaris (Prokaryotes > Bacteria > Actinomycetota > Streptomyces)
Derived from the reference map by orthology, which does not show that the pathway is active here.
Only part of this genome's gene assignments is listed here.
Class: Metabolism > Energy metabolism

The biological process of the nitrogen cycle is a complex interplay among different microorganisms catalyzing different reactions, where nitrogen is found in various oxidation states ranging from +5 in nitrate to -3 in ammonia. The core nitrogen cycle involves four reduction pathways and two oxidation pathways. Nitrogen fixation is the process of reducing atmospheric molecular nitrogen to ammonia, a biologically useful reduced form incorporated into amino acids and other vital compounds. The ability of fixing atmospheric nitrogen by the nitrogenase enzyme complex is present in restricted prokaryotes (diazotrophs). The other reduction pathways are assimilatory nitrate reduction and dissimilatory nitrate reduction both for conversion to ammonia, and denitrification. Denitrification is a respiration in which nitrate or nitrite is reduced as a terminal electron acceptor under low oxygen or anoxic conditions, producing gaseous nitrogen compounds (N2, NO and N2O) to the atmosphere. The two oxidation pathways are nitrification and anaerobic ammonium oxidation (anammox). Nitrification is the oxidation of ammonia (NH3) with oxygen into nitrite followed by the oxidation of nitrite into nitrate. The first step is performed by ammonia-oxidizing microorganisms (e.g., Nitrosomonas and Nitrosococcus) and the second step by nitrite-oxidizing microorganisms (e.g., Nitrobacter). Anammox is a biochemical process of oxidizing ammonium (NH4+) into dinitrogen gas (N2) using nitrite as an electron acceptor. It occurs in the anammoxosome, a membrane bound compartment inside the cytoplasm, of anammox bacteria (e.g., Planctomycetes).

Reactions:
* Nitrite => Ammonia. Ammonia + 3 NAD+ + 2 H2O <=> Nitrite + 3 NADH + 3 H+ (R00787, EC 1.7.1.15). Catalysed by nitrite reductase (NADH) small subunit: nirD (SLV14_005438).
* Ammonia => L-Glutamine. ATP + L-Glutamate + Ammonia <=> ADP + Orthophosphate + L-Glutamine (R00253, EC 6.3.1.2). Catalysed by glutamine synthetase: glnA (SLV14_005732), SLV14_006346.
* L-Glutamate <=> Ammonia. L-Glutamate + NAD+ + H2O <=> 2-Oxoglutarate + Ammonia + NADH + H+ (R00243, EC 1.4.1.2). Catalysed by glutamate dehydrogenase: SLV14_004968.
* L-Glutamate <=> Ammonia. L-Glutamate + NADP+ + H2O <=> 2-Oxoglutarate + Ammonia + NADPH + H+ (R00248, EC 1.4.1.13, 1.4.1.4). Catalysed by glutamate dehydrogenase (NADP+): gdhA (SLV14_002352); glutamate synthase (NADPH) large chain: gltB (SLV14_005906); glutamate synthase (NADPH) small chain: SLV14_005907.
* L-Glutamine => L-Glutamate. 2 L-Glutamate + NADP+ <=> L-Glutamine + 2-Oxoglutarate + NADPH + H+ (R00114, EC 1.4.1.13). Catalysed by glutamate synthase (NADPH) large chain: gltB; glutamate synthase (NADPH) small chain: SLV14_005907.
* HCO3- + Cyanate => Carbamate. Cyanate + H+ + HCO3- <=> CO2 + Carbamate (R03546, EC 4.2.1.104). Catalysed by cyanate lyase: cynS (SLV14_000172).
